Riboflavin biosynthesis in Mangrovibacter plantisponsor

Class: Cofactor biosynthesis. Proteins placed by automatic annotation (unreviewed entries).

Sub-pathway: 2-hydroxy-3-oxobutyl phosphate from D-ribulose 5-phosphate
Step 1 of 1: 3,4-dihydroxy-2-butanone-4-phosphate synthase (EC 4.1.99.12). Genes: ribB (DES37_101529, A0A317Q7W3)
  D-ribulose 5-phosphate = (2S)-2-hydroxy-3-oxobutyl phosphate + formate + H(+) [RHEA:18457]

Sub-pathway: 5-amino-6-(D-ribitylamino)uracil from GTP
Step 1 of 4: GTP cyclohydrolase II (EC 3.5.4.25). Genes: ribA (DES37_103110, A0A317Q2V4)
  GTP + 4 H2O = 2,5-diamino-6-hydroxy-4-(5-phosphoribosylamino)-pyrimidine + formate + 2 phosphate + 3 H(+) [RHEA:23704]
Step 2 of 4: diaminohydroxyphosphoribosylaminopyrimidine deaminase (EC 3.5.4.26); 5-amino-6-(5-phosphoribosylamino)uracil reductase (EC 1.1.1.193). Genes: DES37_105151 (A0A317Q254)
  2,5-diamino-6-hydroxy-4-(5-phosphoribosylamino)-pyrimidine + H2O + H(+) = 5-amino-6-(5-phospho-D-ribosylamino)uracil + NH4(+) [RHEA:21868]
  5-amino-6-(5-phospho-D-ribitylamino)uracil + NADP(+) = 5-amino-6-(5-phospho-D-ribosylamino)uracil + NADPH + H(+) [RHEA:17845]

Sub-pathway: riboflavin from 2-hydroxy-3-oxobutyl phosphate and 5-amino-6-(D-ribitylamino)uracil
Step 1 of 2: 6,7-dimethyl-8-ribityllumazine synthase (EC 2.5.1.78). Genes: ribH (DES37_105152, A0A317Q069)
  (2S)-2-hydroxy-3-oxobutyl phosphate + 5-amino-6-(D-ribitylamino)uracil = 6,7-dimethyl-8-(1-D-ribityl)lumazine + phosphate + 2 H2O + H(+) [RHEA:26152]
Step 2 of 2: riboflavin synthase (EC 2.5.1.9). Genes: DES37_11244 (A0A317PZS2)
  2 6,7-dimethyl-8-(1-D-ribityl)lumazine + H(+) = 5-amino-6-(D-ribitylamino)uracil + riboflavin [RHEA:20772]
